Organism: Puccinia graminis f. sp. tritici CRL 75-36-700-3. Proteins placed by automatic annotation (unreviewed entries).

Sub-pathway: L-methionine from S-methyl-5-thio-alpha-D-ribose 1-phosphate
Step 2 of 6: methylthioribulose 1-phosphate dehydratase (EC 4.2.1.109). Genes: MDE1 (PGTG_13779, E3KUM5)
  5-(methylsulfanyl)-D-ribulose 1-phosphate = 5-methylsulfanyl-2,3-dioxopentyl phosphate + H2O [RHEA:15549]

Pathway: L-methionine biosynthesis via salvage pathway (amino-acid biosynthesis) in Puccinia graminis f. sp. tritici CRL 75-36-700-3.
